Organism: Arabidopsis thaliana
Source: MapMan bin assignment (PLAZA 5.0)

Genes assigned to this bin (4):
HOS3-1, AT1G75000, AT3G06470, AT3G06460

MapMan bin: Lipid metabolism > fatty acid biosynthesis > endoplasmic reticulum-localized fatty acid elongase (FAE) system > fatty acid elongation complex > condensing enzyme activities > condensing enzyme (ELO)
Identifier: 5.1.6.1.4.2
Parent bin: Lipid metabolism > fatty acid biosynthesis > endoplasmic reticulum-localized fatty acid elongase (FAE) system > fatty acid elongation complex > condensing enzyme activities
